Pentose and glucuronate interconversions - Aeromonas allosaccharophila
KEGG pathway aall00040
Organism: Aeromonas allosaccharophila (Prokaryotes > Bacteria > other Gammaproteobacteria > Aeromonas)
Projected from a reference pathway through KEGG orthologs, so not all of it need apply to this organism.
Class: Metabolism > Carbohydrate metabolism

[Glucuronate degradation, glucuronate => pyruvate + glyceraldehyde-3P (module M00061, complete in this genome)]
1) D-Glucuronate <=> D-Fructuronate (R01482, EC 5.3.1.12). Catalysed by glucuronate isomerase: uxaC (I6G90_00980).
2) D-Fructuronate <=> D-Mannonate. D-Mannonate + NAD+ <=> D-Fructuronate + NADH + H+ (R02454, EC 1.1.1.57). Catalysed by fructuronate reductase: I6G90_00985.
3) D-Mannonate <=> 2-Dehydro-3-deoxy-D-gluconate. D-Mannonate <=> 2-Dehydro-3-deoxy-D-gluconate + H2O (R05606, EC 4.2.1.8). Catalysed by mannonate dehydratase: uxuA (I6G90_01010).
4) 2-Dehydro-3-deoxy-D-gluconate <=> 2-Dehydro-3-deoxy-6-phospho-D-gluconate. ATP + 2-Dehydro-3-deoxy-D-gluconate <=> ADP + 2-Dehydro-3-deoxy-6-phospho-D-gluconate (R01541, EC 2.7.1.45). Catalysed by 2-dehydro-3-deoxygluconokinase: I6G90_00975, I6G90_05790.
5) 2-Dehydro-3-deoxy-6-phospho-D-gluconate <=> Pyruvate + D-Glyceraldehyde 3-phosphate. 2-Dehydro-3-deoxy-6-phospho-D-gluconate <=> D-Glyceraldehyde 3-phosphate + Pyruvate (R05605, EC 4.1.2.14). Catalysed by 2-dehydro-3-deoxyphosphogluconate aldolase / (4S)-4-hydroxy-2-oxoglutarate aldolase: I6G90_00970, I6G90_05785, I6G90_14925.

[Further reactions]
- UDP-glucose <=> UDP-glucuronate. UDP-glucose + H2O + 2 NAD+ <=> UDP-glucuronate + 2 NADH + 2 H+ (R00286, EC 1.1.1.22). Catalysed by UDPglucose 6-dehydrogenase: I6G90_19960.
- D-Glucose 1-phosphate => UDP-glucose. UTP + D-Glucose 1-phosphate <=> Diphosphate + UDP-glucose (R00289, EC 2.7.7.9). Catalysed by UTP--glucose-1-phosphate uridylyltransferase: galU (I6G90_19510).
- D-Galacturonate <=> D-Tagaturonate (R01983, EC 5.3.1.12). Catalysed by glucuronate isomerase: uxaC.
- 5-Dehydro-4-deoxy-D-glucuronate <=> (4S)-4,6-Dihydroxy-2,5-dioxohexanoate (R04383, EC 5.3.1.17). Catalysed by 4-deoxy-L-threo-5-hexosulose-uronate ketol-isomerase: kduI (I6G90_05805).
- 2-Dehydro-3-deoxy-D-gluconate <=> (4S)-4,6-Dihydroxy-2,5-dioxohexanoate. 2-Dehydro-3-deoxy-D-gluconate + NAD+ <=> (4S)-4,6-Dihydroxy-2,5-dioxohexanoate + NADH + H+ (R01542, EC 1.1.1.127). Catalysed by 2-dehydro-3-deoxy-D-gluconate 5-dehydrogenase: kduD (I6G90_05800).
- D-Ribulose 5-phosphate <=> D-Xylulose 5-phosphate (R01529, EC 5.1.3.1). Catalysed by ribulose-phosphate 3-epimerase: I6G90_10605.

[Compounds on the reference map, across all species]
Pyruvate; 2-Oxoglutarate; UDP-glucose; D-Glucose 1-phosphate; Glycerone phosphate; Glycerol; UDP-glucuronate; D-Xylose; D-Glucuronate; D-Ribulose 5-phosphate; 2-Dehydro-3-deoxy-D-gluconate; D-Arabinose; D-Xylulose 5-phosphate; L-Arabinose; Glycolaldehyde; D-Ribulose; D-Xylulose; L-Xylulose; D-Galacturonate; Xylitol; 2,5-Dioxopentanoate; Pectate; Ribitol; D-Lyxose; D-Xylonate; L-Ribulose; D-Mannonate; L-Arabitol; D-Tagaturonate; 3-Dehydro-L-gulonate; Pectin; CDP-ribitol; L-Gulonate; D-Altronate; D-Fructuronate; D-Ribitol 5-phosphate; L-Ribulose 5-phosphate; L-Lyxose; D-Arabitol; D-Xylonolactone; Digalacturonate; L-Glyceraldehyde; D-Xylono-1,4-lactone; beta-D-Glucuronoside; L-Xylulose 5-phosphate; 2-Dehydro-3-deoxy-D-xylonate; 5-Dehydro-4-deoxy-D-glucuronate; (4S)-4,6-Dihydroxy-2,5-dioxohexanoate; (4R,5S)-4,5,6-Trihydroxy-2,3-dioxohexanoate; D-Glucuronate 1-phosphate; L-Xylonate; L-Lyxonate; 4-(4-Deoxy-alpha-D-gluc-4-enuronosyl)-D-galacturonate; L-Xylulose 1-phosphate; 3-Dehydro-L-gulonate 6-phosphate; L-Galactonate; 2-Dehydro-3-deoxy-L-galactonate; D-Ribulose 1-phosphate; 4-Deoxy-L-threo-hex-4-enopyranuronate

[Modules complete in this genome]
- Glucuronate degradation, glucuronate => pyruvate + glyceraldehyde-3P (M00061)

[Related pathways]
- Glycolysis / Gluconeogenesis; Citrate cycle (TCA cycle); Pentose phosphate pathway; Galactose metabolism; Ascorbate and aldarate metabolism; Amino sugar and nucleotide sugar metabolism; Glycerolipid metabolism; Inositol phosphate metabolism; Riboflavin metabolism
